Threonine and Lysine Metabolism in Actinokineospora enzanensis DSM 44649
Subsystem of EMBL GEMs Actinokineospora enzanensis DSM 44649, a genome-scale metabolic model of Actinokineospora enzanensis DSM 44649. It holds 13 reactions and 26 genes.
The model file names no subsystems; reactions are grouped by the subsystem or pathway that their identifiers have in BiGG, VMH, KEGG or MetaCyc, so a group may be only a fragment of its pathway.

reaction | equation | compartment | EC | gene rule | PMID
ASPK: Aspartate kinase | L-Aspartate + ATP ⇌ 4-Phospho-L-aspartate + ADP | cytosol | 2.7.2.4 | WP_018683928.1 or WP_018685547.1 | -
ASAD: Aspartate-semialdehyde dehydrogenase | L-Aspartate 4-semialdehyde + Nicotinamide adenine dinucleotide phosphate + Phosphate ⇌ 4-Phospho-L-aspartate + H+ + Nicotinamide adenine dinucleotide phosphate - reduced | cytosol | 1.2.1.11 | WP_018683927.1 | -
ATHRDHr: L-allo-threonine dehydrogenase | L-Allo-threonine + Nicotinamide adenine dinucleotide phosphate ⇌ L-2-Amino-3-oxobutanoate + H+ + Nicotinamide adenine dinucleotide phosphate - reduced | cytosol | 1.1.1.381 | WP_018684809.1 | -
HSDy: Homoserine dehydrogenase (NADPH) | L-Homoserine + Nicotinamide adenine dinucleotide phosphate ⇌ L-Aspartate 4-semialdehyde + H+ + Nicotinamide adenine dinucleotide phosphate - reduced | cytosol | 1.1.1.3 | WP_033401161.1 | -
DHDPS: Dihydrodipicolinate synthase | L-Aspartate 4-semialdehyde + Pyruvate → 2,3-Dihydrodipicolinate + H+ + 2 H2O | cytosol | - | WP_018680753.1 or WP_018681472.1 or WP_018684365.1 | -
DHDPRy: Dihydrodipicolinate reductase (NADPH) | 2,3-Dihydrodipicolinate + H+ + Nicotinamide adenine dinucleotide phosphate - reduced → Nicotinamide adenine dinucleotide phosphate + 2,3,4,5-Tetrahydrodipicolinate | cytosol | 1.3.1.26 | WP_018685982.1 | -
THDPS: Tetrahydrodipicolinate succinylase | H2O + Succinyl-CoA + 2,3,4,5-Tetrahydrodipicolinate → Coenzyme A + N-Succinyl-2-L-amino-6-oxoheptanedioate | cytosol | 2.3.1.117 | WP_018684022.1 or WP_018684755.1 | -
SDPTA: Succinyldiaminopimelate transaminase | 2-Oxoglutarate + N-Succinyl-LL-2,6-diaminoheptanedioate ⇌ L-Glutamate + N-Succinyl-2-L-amino-6-oxoheptanedioate | cytosol | 2.6.1.17 | WP_018681806.1 or WP_018684020.1 or WP_018684782.1 | -
HSK: Homoserine kinase | ATP + L-Homoserine → ADP + H+ + O-Phospho-L-homoserine | cytosol | 2.7.1.39 | WP_018685648.1 | -
THRS: Threonine synthase | H2O + O-Phospho-L-homoserine → Phosphate + L-Threonine | cytosol | 4.2.3.1 | WP_018683173.1 or WP_018685647.1 | -
SDPDS: Succinyl-diaminopimelate desuccinylase | H2O + N-Succinyl-LL-2,6-diaminoheptanedioate → LL-2,6-Diaminoheptanedioate + Succinate | cytosol | 3.5.1.18 | WP_018680279.1 or WP_018680312.1 or WP_018684023.1 | -
DAPE: Diaminopimelate epimerase | LL-2,6-Diaminoheptanedioate ⇌ Meso-2,6-Diaminoheptanedioate | cytosol | 5.1.1.7 | WP_018680613.1 or WP_018686228.1 | -
DAPDC: Diaminopimelate decarboxylase | Meso-2,6-Diaminoheptanedioate + H+ → CO2 + L-Lysine | cytosol | 4.1.1.20 | WP_018681301.1 or WP_018685645.1 or WP_018685857.1 or WP_018686047.1 | -

Genes: WP_018683927.1, WP_018683928.1, WP_018685547.1, WP_018684809.1, WP_018681301.1, WP_018685645.1, WP_018685857.1, WP_018686047.1, WP_018680613.1, WP_018686228.1, WP_018685982.1, WP_018680753.1, WP_018681472.1, WP_018684365.1, WP_033401161.1, WP_018685648.1, WP_018680279.1, WP_018680312.1, WP_018684023.1, WP_018681806.1, WP_018684020.1, WP_018684782.1, WP_018684022.1, WP_018684755.1, WP_018683173.1, WP_018685647.1